Tricarboxylic acid cycle in Rhodospirillum rubrum ATCC 11170

Class: Carbohydrate metabolism. Proteins placed by automatic annotation (unreviewed entries).

Sub-pathway: isocitrate from oxaloacetate
Step 1 of 2: citrate synthase (unknown stereospecificity) (EC 2.3.3.16); citrate (Si)-synthase (EC 2.3.3.1). Genes: Rru_A1600 (Q2RTZ5)
  oxaloacetate + acetyl-CoA + H2O = citrate + CoA + H(+) [RHEA:16845]
Step 1 of 2: citrate synthase (unknown stereospecificity) (EC 2.3.3.16); citrate (Si)-synthase (EC 2.3.3.1); 2-methylcitrate synthase (EC 2.3.3.5). Genes: Rru_A2319 (Q2RRX6)
  oxaloacetate + acetyl-CoA + H2O = citrate + CoA + H(+) [RHEA:16845]
  propanoyl-CoA + oxaloacetate + H2O = (2S,3S)-2-methylcitrate + CoA + H(+) [RHEA:23780]
Step 2 of 2: aconitate hydratase (EC 4.2.1.3); 2-methylisocitrate dehydratase (EC 4.2.1.99). Genes: Rru_A3511 (Q2RNJ0)
  citrate = D-threo-isocitrate [RHEA:10336]
  (2S,3R)-3-hydroxybutane-1,2,3-tricarboxylate = 2-methyl-cis-aconitate + H2O [RHEA:17941]

Sub-pathway: succinate from succinyl-CoA (ligase route)
Step 1 of 1: succinate--CoA ligase (ADP-forming) (EC 6.2.1.5); succinate--CoA ligase (GDP-forming) (EC 6.2.1.4). Genes: sucD (Rru_A1212, Q2RV32)
  succinate + ATP + CoA = succinyl-CoA + ADP + phosphate [RHEA:17661]
  GTP + succinate + CoA = succinyl-CoA + GDP + phosphate [RHEA:22120]

Sub-pathway: fumarate from succinate (eukaryal route)
Step 1 of 1: succinate dehydrogenase (EC 1.3.5.1). Genes: Rru_A1205 (Q2RV39), Rru_A1204 (Q2RV40)
  a quinone + succinate = fumarate + a quinol [RHEA:40523]

Sub-pathway: (S)-malate from fumarate
Step 1 of 1: fumarate hydratase (EC 4.2.1.2). Genes: fumC (Rru_A2129, Q2RSG6)
  (S)-malate = fumarate + H2O [RHEA:12460]

Not placed at a step:
Other members. Genes: Rru_A1203 (Q2RV41)
